Organism: Citrus clementina
Source: MapMan bin assignment (PLAZA 5.0)

Genes assigned to this bin (1):
- LOC18031852 (acetylornithine aminotransferase, mitochondrial)

MapMan bin: Amino acid metabolism > biosynthesis > glutamate family > glutamate-derived amino acids > ornithine > N2-acetylornithine aminotransferase
Identifier: 4.1.1.1.1.4
Parent bin: Amino acid metabolism > biosynthesis > glutamate family > glutamate-derived amino acids > ornithine
